Glycerophospholipid metabolism in Oleispira antarctica RB 8 (part 1 of 2)
Subsystem of EMBL GEMs Oleispira antarctica RB 8, a genome-scale metabolic model of Oleispira antarctica RB 8. It holds 156 reactions and 22 genes.
The model file names no subsystems; reactions are grouped by the subsystem or pathway that their identifiers have in BiGG, VMH, KEGG or MetaCyc, so a group may be only a fragment of its pathway.

1. 2-acyl-glycerophospho-ethanolamine acyltransferase (n-C14:0) (2AGPEAT140)
   2-Acyl-sn-glycero-3-phosphoethanolamine (n-C14:0) + ATP + Tetradecanoate (n-C14:0) → AMP + Phosphatidylethanolamine (ditetradecanoyl, n-C14:0) + Diphosphate  (cytosol)
   Genes: WP_046008421.1

2. 2-acyl-glycerophospho-ethanolamine acyltransferase (n-C14:1) (2AGPEAT141)
   2-Acyl-sn-glycero-3-phosphoethanolamine (n-C14:1) + ATP + Tetradecenoate (n-C14:1) → AMP + Phosphatidylethanolamine (ditetradec-7-enoyl, n-C14:1) + Diphosphate  (cytosol)
   Genes: WP_046008421.1

3. 2-acyl-glycerophospho-ethanolamine acyltransferase (n-C16:1) (2AGPEAT161)
   2-Acyl-sn-glycero-3-phosphoethanolamine (n-C16:1) + ATP + Hexadecenoate (n-C16:1) → AMP + Phosphatidylethanolamine (dihexadec-9enoyl, n-C16:1) + Diphosphate  (cytosol)
   Genes: WP_046008421.1

4. 2-acyl-glycerophospho-ethanolamine acyltransferase (n-C18:1) (2AGPEAT181)
   2-Acyl-sn-glycero-3-phosphoethanolamine (n-C18:1) + ATP + Octadecenoate (n-C18:1) → AMP + Phosphatidylethanolamine (dioctadec-11-enoyl, n-C18:1) + Diphosphate  (cytosol)
   Genes: WP_046008421.1

5. 2-acyl-glycerophospho-glycerol acyltransferase (n-C14:0) (2AGPGAT140)
   2-Acyl-sn-glycero-3-phosphoglycerol (n-C14:0) + ATP + Tetradecanoate (n-C14:0) → AMP + Phosphatidylglycerol (ditetradecanoyl, n-C14:0) + Diphosphate  (cytosol)
   Genes: WP_046008421.1

6. 2-acyl-glycerophospho-glycerol acyltransferase (n-C14:1) (2AGPGAT141)
   2-Acyl-sn-glycero-3-phosphoglycerol (n-C14:1) + ATP + Tetradecenoate (n-C14:1) → AMP + Phosphatidylglycerol (ditetradec-7-enoyl, n-C14:1) + Diphosphate  (cytosol)
   Genes: WP_046008421.1

7. 2-acyl-glycerophospho-glycerol acyltransferase (n-C16:1) (2AGPGAT161)
   2-Acyl-sn-glycero-3-phosphoglycerol (n-C16:1) + ATP + Hexadecenoate (n-C16:1) → AMP + Phosphatidylglycerol (dihexadec-9-enoyl, n-C16:1) + Diphosphate  (cytosol)
   Genes: WP_046008421.1

8. 2-acyl-glycerophospho-glycerol acyltransferase (n-C18:1) (2AGPGAT181)
   2-Acyl-sn-glycero-3-phosphoglycerol (n-C18:1) + ATP + Octadecenoate (n-C18:1) → AMP + Phosphatidylglycerol (dioctadec-11-enoyl, n-C18:1) + Diphosphate  (cytosol)
   Genes: WP_046008421.1

9. Acyl-(acyl carrier protein):phosphate acyltransferase (C12:0) (ACPPAT120)
   Dodecanoyl-ACP (n-C12:0ACP) + H+ + Phosphate → Acyl carrier protein + Dodecanoly-phosphate (n-C12:0)  (cytosol)
   Genes: WP_052717962.1 or (WP_046009144.1 and WP_052717962.1)

10. Acylphosphatase (C12:0) (APH120)
   Dodecanoly-phosphate (n-C12:0) + H2O → Dodecanoate (n-C12:0) + 2 H+ + Phosphate  (cytosol)

11. 2-acyl-glycerophospho-ethanolamine acyltransferase (n-C12:0) (2AGPEAT120)
   2-Acyl-sn-glycero-3-phosphoethanolamine (n-C12:0) + ATP + Dodecanoate (n-C12:0) → AMP + Phosphatidylethanolamine (didodecanoyl, n-C12:0) + Diphosphate  (cytosol)
   Genes: WP_046008421.1

12. 2-acyl-glycerophospho-glycerol acyltransferase (n-C12:0) (2AGPGAT120)
   2-Acyl-sn-glycero-3-phosphoglycerol (n-C12:0) + ATP + Dodecanoate (n-C12:0) → AMP + Phosphatidylglycerol (didodecanoyl, n-C12:0) + Diphosphate  (cytosol)
   Genes: WP_046008421.1

13. Acyl-(acyl carrier protein):phosphate acyltransferase (C14:0) (ACPPAT140)
   H+ + Myristoyl-ACP (n-C14:0ACP) + Phosphate → Acyl carrier protein + Tetradecanoyl-phosphate (n-C14:0)  (cytosol)
   Genes: WP_052717962.1 or (WP_046009144.1 and WP_052717962.1)

14. Acyl-phosphate:glycerol-3-phosphate acyltransferase (C14:0) (APG3PAT140)
   Glycerol 3-phosphate + Tetradecanoyl-phosphate (n-C14:0) → 1-tetradecanoyl-sn-glycerol 3-phosphate + H+ + Phosphate  (cytosol)

15. 1-tetradecanoyl-sn-glycerol 3-phosphate O-acyltransferase (n-C14:0) (AGPAT140), EC 2.3.1.51
   1-tetradecanoyl-sn-glycerol 3-phosphate + Myristoyl-ACP (n-C14:0ACP) → Acyl carrier protein + 1,2-ditetradecanoyl-sn-glycerol 3-phosphate  (cytosol)
   Genes: WP_046007635.1 or WP_084687553.1

16. CDP-diacylglycerol synthetase (n-C14:0) (DASYN140), EC 2.7.7.41
   CTP + H+ + 1,2-ditetradecanoyl-sn-glycerol 3-phosphate → CDP-1,2-ditetradecanoylglycerol + Diphosphate  (cytosol)
   Genes: WP_046008350.1

17. Phosphatidylglycerol synthase (n-C14:0) (PGSA140)
   CDP-1,2-ditetradecanoylglycerol + Glycerol 3-phosphate → CMP + H+ + Phosphatidylglycerophosphate (ditetradecanoyl, n-C14:0)  (cytosol)
   Genes: WP_046009051.1

18. Phosphatidylglycerol phosphate phosphatase (n-C14:0) (PGPP140)
   H2O + Phosphatidylglycerophosphate (ditetradecanoyl, n-C14:0) → Phosphatidylglycerol (ditetradecanoyl, n-C14:0) + Phosphate  (cytosol)
   Genes: WP_046010426.1

19. Phosphatidylserine syntase (n-C14:0) (PSSA140)
   CDP-1,2-ditetradecanoylglycerol + L-Serine → CMP + H+ + Phosphatidylserine (ditetradecanoyl, n-C14:0)  (cytosol)

20. Phosphatidylserine decarboxylase (n-C14:0) (PSD140)
   H+ + Phosphatidylserine (ditetradecanoyl, n-C14:0) → CO2 + Phosphatidylethanolamine (ditetradecanoyl, n-C14:0)  (cytosol)

21. Acyl-(acyl carrier protein):phosphate acyltransferase (C14:1) (ACPPAT141)
   H+ + Phosphate + Cis-tetradec-7-enoyl-[acyl-carrier protein] (n-C14:1) → Acyl carrier protein + Tetradecanoyl-phosphate (n-C14:1)  (cytosol)
   Genes: WP_052717962.1 or (WP_046009144.1 and WP_052717962.1)

22. Acyl-phosphate:glycerol-3-phosphate acyltransferase (C14:1) (APG3PAT141)
   Glycerol 3-phosphate + Tetradecanoyl-phosphate (n-C14:1) → 1-tetradec-7-enoyl-sn-glycerol 3-phosphate + H+ + Phosphate  (cytosol)

23. 1-tetradec-7-enoyl-sn-glycerol 3-phosphate O-acyltransferase (n-C14:1) (AGPAT141), EC 2.3.1.51
   1-tetradec-7-enoyl-sn-glycerol 3-phosphate + Cis-tetradec-7-enoyl-[acyl-carrier protein] (n-C14:1) → Acyl carrier protein + 1,2-ditetradec-7-enoyl-sn-glycerol 3-phosphate  (cytosol)
   Genes: WP_046007635.1 or WP_084687553.1

24. CDP-diacylglycerol synthetase (n-C14:1) (DASYN141), EC 2.7.7.41
   CTP + H+ + 1,2-ditetradec-7-enoyl-sn-glycerol 3-phosphate → CDP-1,2-ditetradec-7-enoylglycerol + Diphosphate  (cytosol)
   Genes: WP_046008350.1

25. Phosphatidylglycerol synthase (n-C14:1) (PGSA141)
   CDP-1,2-ditetradec-7-enoylglycerol + Glycerol 3-phosphate → CMP + H+ + Phosphatidylglycerophosphate (ditetradec-7-enoyl, n-C14:1)  (cytosol)
   Genes: WP_046009051.1

26. Phosphatidylglycerol phosphate phosphatase (n-C14:1) (PGPP141)
   H2O + Phosphatidylglycerophosphate (ditetradec-7-enoyl, n-C14:1) → Phosphatidylglycerol (ditetradec-7-enoyl, n-C14:1) + Phosphate  (cytosol)
   Genes: WP_046010426.1

27. Phosphatidylserine syntase (n-C14:1) (PSSA141)
   CDP-1,2-ditetradec-7-enoylglycerol + L-Serine → CMP + H+ + Phosphatidylserine (ditetradec-7-enoyl, n-C14:1)  (cytosol)

28. Phosphatidylserine decarboxylase (n-C14:1) (PSD141)
   H+ + Phosphatidylserine (ditetradec-7-enoyl, n-C14:1) → CO2 + Phosphatidylethanolamine (ditetradec-7-enoyl, n-C14:1)  (cytosol)

29. Acyl-(acyl carrier protein):phosphate acyltransferase (C16:0) (ACPPAT160)
   H+ + Palmitoyl-ACP (n-C16:0ACP) + Phosphate → Acyl carrier protein + Hexadecanoyl-phosphate (n-C16:0)  (cytosol)
   Genes: WP_052717962.1 or (WP_046009144.1 and WP_052717962.1)

30. Acyl-phosphate:glycerol-3-phosphate acyltransferase (C16:0) (APG3PAT160)
   Glycerol 3-phosphate + Hexadecanoyl-phosphate (n-C16:0) → 1-hexadecanoyl-sn-glycerol 3-phosphate + H+ + Phosphate  (cytosol)

31. 1-hexadecanoyl-sn-glycerol 3-phosphate O-acyltransferase (n-C16:0) (AGPAT160), EC 2.3.1.51
   1-hexadecanoyl-sn-glycerol 3-phosphate + Palmitoyl-ACP (n-C16:0ACP) → Acyl carrier protein + 1,2-dihexadecanoyl-sn-glycerol 3-phosphate  (cytosol)
   Genes: WP_046007635.1 or WP_046007839.1 or WP_046009334.1 or WP_084687553.1

32. CDP-diacylglycerol synthetase (n-C16:0) (DASYN160), EC 2.7.7.41
   CTP + H+ + 1,2-dihexadecanoyl-sn-glycerol 3-phosphate → CDP-1,2-dihexadecanoylglycerol + Diphosphate  (cytosol)
   Genes: WP_046008350.1

33. Phosphatidylglycerol synthase (n-C16:0) (PGSA160), EC 2.7.8.5
   CDP-1,2-dihexadecanoylglycerol + Glycerol 3-phosphate → CMP + H+ + Phosphatidylglycerophosphate (dihexadecanoyl, n-C16:0)  (cytosol)
   Genes: WP_046009051.1

34. Phosphatidylglycerol phosphate phosphatase (n-C16:0) (PGPP160), EC 3.1.3.27
   H2O + Phosphatidylglycerophosphate (dihexadecanoyl, n-C16:0) → Phosphatidylglycerol (dihexadecanoyl, n-C16:0) + Phosphate  (cytosol)
   Genes: WP_046010426.1

35. Phosphatidylserine syntase (n-C16:0) (PSSA160), EC 2.7.8.8
   CDP-1,2-dihexadecanoylglycerol + L-Serine → CMP + H+ + Phosphatidylserine (dihexadecanoyl, n-C16:0)  (cytosol)
   Genes: WP_052717779.1

36. Phosphatidylserine decarboxylase (n-C16:0) (PSD160), EC 4.1.1.65
   H+ + Phosphatidylserine (dihexadecanoyl, n-C16:0) → CO2 + Phosphatidylethanolamine (dihexadecanoyl, n-C16:0)  (cytosol)
   Genes: WP_046011290.1

37. Acyl-(acyl carrier protein):phosphate acyltransferase (C16:1) (ACPPAT161)
   H+ + Cis-hexadec-9-enoyl-[acyl-carrier protein] (n-C16:1) + Phosphate → Acyl carrier protein + Hexadecanoyl-phosphate (n-C16:1)  (cytosol)
   Genes: WP_052717962.1 or (WP_046009144.1 and WP_052717962.1)

38. Acyl-phosphate:glycerol-3-phosphate acyltransferase (C16:1) (APG3PAT161)
   Glycerol 3-phosphate + Hexadecanoyl-phosphate (n-C16:1) → 1-hexadec-9-enoyl-sn-glycerol 3-phosphate + H+ + Phosphate  (cytosol)

39. 1-hexadec-7-enoyl-sn-glycerol 3-phosphate O-acyltransferase (n-C16:1) (AGPAT161), EC 2.3.1.51
   1-hexadec-9-enoyl-sn-glycerol 3-phosphate + Cis-hexadec-9-enoyl-[acyl-carrier protein] (n-C16:1) → Acyl carrier protein + 1,2-dihexadec-9-enoyl-sn-glycerol 3-phosphate  (cytosol)
   Genes: WP_046007635.1 or WP_046009334.1 or WP_084687553.1

40. CDP-diacylglycerol synthetase (n-C16:1) (DASYN161), EC 2.7.7.41
   CTP + H+ + 1,2-dihexadec-9-enoyl-sn-glycerol 3-phosphate → CDP-1,2-dihexadec-9-enoylglycerol + Diphosphate  (cytosol)
   Genes: WP_046008350.1

41. Phosphatidylglycerol synthase (n-C16:1) (PGSA161), EC 2.7.8.5
   CDP-1,2-dihexadec-9-enoylglycerol + Glycerol 3-phosphate → CMP + H+ + Phosphatidylglycerophosphate (dihexadec-9-enoyl, n-C16:1)  (cytosol)
   Genes: WP_046009051.1

42. Phosphatidylglycerol phosphate phosphatase (n-C16:1) (PGPP161), EC 3.1.3.27
   H2O + Phosphatidylglycerophosphate (dihexadec-9-enoyl, n-C16:1) → Phosphatidylglycerol (dihexadec-9-enoyl, n-C16:1) + Phosphate  (cytosol)
   Genes: WP_046010426.1

43. Phosphatidylserine syntase (n-C16:1) (PSSA161), EC 2.7.8.8
   CDP-1,2-dihexadec-9-enoylglycerol + L-Serine → CMP + H+ + Phosphatidylserine (dihexadec-9-enoyl, n-C16:1)  (cytosol)
   Genes: WP_052717779.1

44. Phosphatidylserine decarboxylase (n-C16:1) (PSD161), EC 4.1.1.65
   H+ + Phosphatidylserine (dihexadec-9-enoyl, n-C16:1) → CO2 + Phosphatidylethanolamine (dihexadec-9enoyl, n-C16:1)  (cytosol)
   Genes: WP_046011290.1

45. Acyl-(acyl carrier protein):phosphate acyltransferase (C18:0) (ACPPAT180)
   H+ + Octadecanoyl-ACP (n-C18:0ACP) + Phosphate → Acyl carrier protein + Octadecanoyl-phosphate (n-C18:0)  (cytosol)
   Genes: WP_052717962.1 or (WP_046009144.1 and WP_052717962.1)

46. Acyl-phosphate:glycerol-3-phosphate acyltransferase (C18:0) (APG3PAT180)
   Glycerol 3-phosphate + Octadecanoyl-phosphate (n-C18:0) → 1-octadecanoyl-sn-glycerol 3-phosphate + H+ + Phosphate  (cytosol)

47. 1-octadecanoyl-sn-glycerol 3-phosphate O-acyltransferase (n-C18:0) (AGPAT180), EC 2.3.1.51
   1-octadecanoyl-sn-glycerol 3-phosphate + Octadecanoyl-ACP (n-C18:0ACP) → Acyl carrier protein + 1,2-dioctadecanoyl-sn-glycerol 3-phosphate  (cytosol)
   Genes: WP_046007635.1 or WP_046009334.1 or WP_084687553.1

48. CDP-diacylglycerol synthetase (n-C18:0) (DASYN180), EC 2.7.7.41
   CTP + H+ + 1,2-dioctadecanoyl-sn-glycerol 3-phosphate → CDP-1,2-dioctadecanoylglycerol + Diphosphate  (cytosol)
   Genes: WP_046008350.1

49. Phosphatidylglycerol synthase (n-C18:0) (PGSA180), EC 2.7.8.5
   CDP-1,2-dioctadecanoylglycerol + Glycerol 3-phosphate → CMP + H+ + Phosphatidylglycerophosphate (dioctadecanoyl, n-C18:0)  (cytosol)
   Genes: WP_046009051.1

50. Phosphatidylglycerol phosphate phosphatase (n-C18:0) (PGPP180), EC 3.1.3.27
   H2O + Phosphatidylglycerophosphate (dioctadecanoyl, n-C18:0) → Phosphatidylglycerol (dioctadecanoyl, n-C18:0) + Phosphate  (cytosol)
   Genes: WP_046010426.1

51. Phosphatidylserine syntase (n-C18:0) (PSSA180), EC 2.7.8.8
   CDP-1,2-dioctadecanoylglycerol + L-Serine → CMP + H+ + Phosphatidylserine (dioctadecanoyl, n-C18:0)  (cytosol)
   Genes: WP_052717779.1

52. Phosphatidylserine decarboxylase (n-C18:0) (PSD180), EC 4.1.1.65
   H+ + Phosphatidylserine (dioctadecanoyl, n-C18:0) → CO2 + Phosphatidylethanolamine (dioctadecanoyl, n-C18:0)  (cytosol)
   Genes: WP_046011290.1

53. Acyl-(acyl carrier protein):phosphate acyltransferase (C18:1) (ACPPAT181)
   H+ + Cis-octadec-11-enoyl-[acyl-carrier protein] (n-C18:1) + Phosphate → Acyl carrier protein + Octadecanoyl-phosphate (n-C18:1)  (cytosol)
   Genes: WP_052717962.1 or (WP_046009144.1 and WP_052717962.1)

54. Acyl-phosphate:glycerol-3-phosphate acyltransferase (C18:1) (APG3PAT181)
   Glycerol 3-phosphate + Octadecanoyl-phosphate (n-C18:1) → 1-octadec-11-enoyl-sn-glycerol 3-phosphate + H+ + Phosphate  (cytosol)

55. 1-octadec-7-enoyl-sn-glycerol 3-phosphate O-acyltransferase (n-C18:1) (AGPAT181), EC 2.3.1.51
   1-octadec-11-enoyl-sn-glycerol 3-phosphate + Cis-octadec-11-enoyl-[acyl-carrier protein] (n-C18:1) → Acyl carrier protein + 1,2-dioctadec-11-enoyl-sn-glycerol 3-phosphate  (cytosol)
   Genes: WP_046007635.1 or WP_046009334.1 or WP_084687553.1

56. CDP-diacylglycerol synthetase (n-C18:1) (DASYN181), EC 2.7.7.41
   CTP + H+ + 1,2-dioctadec-11-enoyl-sn-glycerol 3-phosphate → CDP-1,2-dioctadec-11-enoylglycerol + Diphosphate  (cytosol)
   Genes: WP_046008350.1

57. Phosphatidylglycerol synthase (n-C18:1) (PGSA181), EC 2.7.8.5
   CDP-1,2-dioctadec-11-enoylglycerol + Glycerol 3-phosphate → CMP + H+ + Phosphatidylglycerophosphate (dioctadec-11-enoyl, n-C18:1)  (cytosol)
   Genes: WP_046009051.1

58. Phosphatidylglycerol phosphate phosphatase (n-C18:1) (PGPP181), EC 3.1.3.27
   H2O + Phosphatidylglycerophosphate (dioctadec-11-enoyl, n-C18:1) → Phosphatidylglycerol (dioctadec-11-enoyl, n-C18:1) + Phosphate  (cytosol)
   Genes: WP_046010426.1

59. Phosphatidylserine syntase (n-C18:1) (PSSA181), EC 2.7.8.8
   CDP-1,2-dioctadec-11-enoylglycerol + L-Serine → CMP + H+ + Phosphatidylserine (dioctadec-11-enoyl, n-C18:1)  (cytosol)
   Genes: WP_052717779.1

60. Phosphatidylserine decarboxylase (n-C18:1) (PSD181), EC 4.1.1.65
   H+ + Phosphatidylserine (dioctadec-11-enoyl, n-C18:1) → CO2 + Phosphatidylethanolamine (dioctadec-11-enoyl, n-C18:1)  (cytosol)
   Genes: WP_046011290.1

61. Glycerophosphodiester phosphodiesterase (Glycerophosphoglycerol) (GPDDA4), EC 3.1.4.46
   Glycerophosphoglycerol + H2O → Glycerol + Glycerol 3-phosphate + H+  (cytosol)
   Genes: WP_046009167.1

62. Glycerol-3-phosphate acyltransferase (C12:0) (G3PAT120), EC 2.3.1.15
   Dodecanoyl-ACP (n-C12:0ACP) + Glycerol 3-phosphate → 1-dodecanoyl-sn-glycerol 3-phosphate + Acyl carrier protein  (cytosol)
   Genes: WP_046008710.1

63. 1-tetradecanoyl-sn-glycerol 3-phosphate O-acyltransferase (n-C12:0) (AGPAT120), EC 2.3.1.51
   1-dodecanoyl-sn-glycerol 3-phosphate + Dodecanoyl-ACP (n-C12:0ACP) → Acyl carrier protein + 1,2-didodecanoyl-sn-glycerol 3-phosphate  (cytosol)
   Genes: WP_046007635.1 or WP_046009334.1 or WP_084687553.1

64. CDP-diacylglycerol synthetase (n-C12:0) (DASYN120), EC 2.7.7.41
   CTP + H+ + 1,2-didodecanoyl-sn-glycerol 3-phosphate → CDP-1,2-didodecanoylglycerol + Diphosphate  (cytosol)
   Genes: WP_046008350.1

65. Phosphatidylglycerol synthase (n-C12:0) (PGSA120), EC 2.7.8.5
   CDP-1,2-didodecanoylglycerol + Glycerol 3-phosphate → CMP + H+ + Phosphatidylglycerophosphate (didodecanoyl, n-C12:0)  (cytosol)
   Genes: WP_046009051.1

66. Phosphatidylglycerol phosphate phosphatase (n-C14:0) (PGPP120), EC 3.1.3.27
   H2O + Phosphatidylglycerophosphate (didodecanoyl, n-C12:0) → Phosphatidylglycerol (didodecanoyl, n-C12:0) + Phosphate  (cytosol)
   Genes: WP_046010426.1

67. Phosphatidylserine syntase (n-C12:0) (PSSA120), EC 2.7.8.8
   CDP-1,2-didodecanoylglycerol + L-Serine → CMP + H+ + Phosphatidylserine (didodecanoyl, n-C12:0)  (cytosol)
   Genes: WP_052717779.1

68. Phosphatidylserine decarboxylase (n-C12:0) (PSD120), EC 4.1.1.65
   H+ + Phosphatidylserine (didodecanoyl, n-C12:0) → CO2 + Phosphatidylethanolamine (didodecanoyl, n-C12:0)  (cytosol)
   Genes: WP_046011290.1

69. Glycerol-3-phosphate acyltransferase (C14:0) (G3PAT140), EC 2.3.1.15
   Glycerol 3-phosphate + Myristoyl-ACP (n-C14:0ACP) → 1-tetradecanoyl-sn-glycerol 3-phosphate + Acyl carrier protein  (cytosol)

70. Glycerol-3-phosphate acyltransferase (C16:0) (G3PAT160), EC 2.3.1.15
   Glycerol 3-phosphate + Palmitoyl-ACP (n-C16:0ACP) → 1-hexadecanoyl-sn-glycerol 3-phosphate + Acyl carrier protein  (cytosol)
   Genes: WP_046008710.1 or WP_052718049.1

71. Glycerol-3-phosphate acyltransferase (C16:1) (G3PAT161), EC 2.3.1.15
   Glycerol 3-phosphate + Cis-hexadec-9-enoyl-[acyl-carrier protein] (n-C16:1) → 1-hexadec-9-enoyl-sn-glycerol 3-phosphate + Acyl carrier protein  (cytosol)
   Genes: WP_046008710.1 or WP_052718049.1

72. Glycerol-3-phosphate acyltransferase (C18:0) (G3PAT180), EC 2.3.1.15
   Glycerol 3-phosphate + Octadecanoyl-ACP (n-C18:0ACP) → 1-octadecanoyl-sn-glycerol 3-phosphate + Acyl carrier protein  (cytosol)
   Genes: WP_046008710.1 or WP_052718049.1

73. Glycerol-3-phosphate acyltransferase (C18:1) (G3PAT181), EC 2.3.1.15
   Glycerol 3-phosphate + Cis-octadec-11-enoyl-[acyl-carrier protein] (n-C18:1) → 1-octadec-11-enoyl-sn-glycerol 3-phosphate + Acyl carrier protein  (cytosol)
   Genes: WP_046008710.1 or WP_052718049.1

74. Glycerol-3-phosphate dehydrogenase (NAD) (G3PD1), EC 1.1.1.94
   Glycerol 3-phosphate + NAD+ ⇌ Dihydroxyacetone phosphate + H+ + NADH  (cytosol)
   Genes: WP_046008322.1 or WP_052717928.1

75. Glycerol 3 phosphate dehydrogenase  menaquinone 7 (G3PD4)
   Glycerol 3-phosphate + Menaquinone 7 → Dihydroxyacetone phosphate + Menaquinol 7  (cytosol)
   Genes: WP_052717928.1

76. Lysophospholipase L2 (2-acylglycerophosphoethanolamine, n-C16:0) (LPLIPAL2E160), EC 3.1.1.5
   2-Acyl-sn-glycero-3-phosphoethanolamine (n-C16:0) + H2O → Sn-Glycero-3-phosphoethanolamine + H+ + Hexadecanoate (n-C16:0)  (cytosol)
   Genes: WP_052717745.1

77. Glycerophosphodiester phosphodiesterase (Glycerophosphoethanolamine) (GPDDA2), EC 3.1.4.46
   Sn-Glycero-3-phosphoethanolamine + H2O → Ethanolamine + Glycerol 3-phosphate + H+  (cytosol)
   Genes: WP_046008419.1 or WP_046009167.1

78. 2-acyl-glycerophospho-ethanolamine acyltransferase (n-C16:0) (2AGPEAT160), EC 2.3.1.40
   2-Acyl-sn-glycero-3-phosphoethanolamine (n-C16:0) + ATP + Hexadecanoate (n-C16:0) → AMP + Phosphatidylethanolamine (dihexadecanoyl, n-C16:0) + Diphosphate  (cytosol)
   Genes: WP_046008421.1

79. 2-acyl-glycerophospho-glycerol acyltransferase (n-C16:0) (2AGPGAT160)
   2-Acyl-sn-glycero-3-phosphoglycerol (n-C16:0) + ATP + Hexadecanoate (n-C16:0) → AMP + Phosphatidylglycerol (dihexadecanoyl, n-C16:0) + Diphosphate  (cytosol)
   Genes: WP_046008421.1

80. Lysophospholipase L2 (2-acylglycerophosphoethanolamine, n-C18:0) (LPLIPAL2E180), EC 3.1.1.5
   2-Acyl-sn-glycero-3-phosphoethanolamine (n-C18:0) + H2O → Sn-Glycero-3-phosphoethanolamine + H+ + Octadecanoate (n-C18:0)  (cytosol)
   Genes: WP_052717745.1